Organism: Rattus norvegicus (translated from human by orthology)

Regulation collected from pathway and interaction resources:
1. Binding partners, no direction known: A0A8I5ZL88 [Lit-BM-17, SPIKE; PMID 16713569, 24722188]; A0A8I5ZYG7 [HPRD, InnateDB, SPIKE; PMID 16189514]; A6HG06 [HPRD, SPIKE; PMID 16189514]; A6J094 [HPRD, SPIKE; PMID 16189514]; A6JA02 [HINT, HPRD, IntAct, SPIKE; PMID 26871637, 16189514, 19447967, 20211142]; A6JR43 [HPRD, SPIKE; PMID 16189514]; Atn1 [HPRD, Lit-BM-17, SPIKE; PMID 16713569]; Atxn1 [HPRD, IntAct, Lit-BM-17, SPIKE; PMID 16713569, 32814053]; Ccnk [HPRD, SPIKE; PMID 16189514]; Chac1 [HPRD, InnateDB, SPIKE; PMID 16189514]; Clasrp [HPRD, SPIKE; PMID 16189514]; Cldn7 [HPRD, SPIKE; PMID 16189514]; Dazap2 [HPRD, HuRI, IntAct, SPIKE; PMID 16189514, 19060904, 25416956, 32296183]; Ewsr1 [HPRD, SPIKE; PMID 16189514]; Fbf1 [HPRD, SPIKE; PMID 16189514]; Leng8 [HPRD, SPIKE; PMID 16189514]; Lzts2 [HPRD, SPIKE; PMID 16189514]; Maged1 [HuRI, IntAct; PMID 25416956, 32296183]; Pitx1 [HPRD, SPIKE; PMID 16189514]; Plod3 [HPRD, InnateDB, SPIKE; PMID 16189514]; Psmf1 [HPRD, SPIKE; PMID 16189514]; Radil [HPRD, SPIKE; PMID 16189514]; Rbfox2 [HPRD, HuRI, SPIKE; PMID 16189514]; Rbm11 [HPRD, SPIKE; PMID 16189514]; Rbpms [HPRD, HuRI, IntAct, SPIKE; PMID 16189514, 25416956]; [this gene product] [HPRD, IntAct; PMID 16189514, 20211142, 25416956]; Tent5b [HPRD, HuRI, IntAct; PMID 16189514, 32296183]; Tent5b [HPRD, HuRI, IntAct; PMID 16189514, 32296183]; Tollip [HPRD, HuRI, IntAct; PMID 16189514, 19447967, 31515488, 32296183]; Trip13 [HuRI, IntAct; PMID 19060904, 25416956, 32296183]
2. Binding partners, no direction known: Upf1 [HPRD, SPIKE; PMID 15231747]; Utp6 [HPRD, SPIKE; PMID 16189514]; Vac14 [HuRI, IntAct; PMID 25416956, 32296183]; Vps25 [HPRD, SPIKE; PMID 16189514]

Target: Rhoxf9
Identifier: A0A9K3Y756